Phospholipid metabolism in Ailuropoda melanoleuca

Class: Lipid metabolism. Proteins placed by automatic annotation (unreviewed entries).

Member: 1-acylglycerophosphocholine O-acyltransferase (EC 2.3.1.23); 1-acylglycerol-3-phosphate O-acyltransferase (EC 2.3.1.51); 1-alkylglycerophosphocholine O-acetyltransferase (EC 2.3.1.67); plasmalogen synthase (EC 2.3.1.25). Genes: LPCAT2 (D2GTV1)
  a 1-acyl-sn-glycero-3-phosphocholine + an acyl-CoA = a 1,2-diacyl-sn-glycero-3-phosphocholine + CoA [RHEA:12937]
  1-hexadecanoyl-sn-glycero-3-phosphocholine + (9Z)-octadecenoyl-CoA = 1-hexadecanoyl-2-(9Z-octadecenoyl)-sn-glycero-3-phosphocholine + CoA [RHEA:35991]
  a 1-acyl-sn-glycero-3-phosphate + an acyl-CoA = a 1,2-diacyl-sn-glycero-3-phosphate + CoA [RHEA:19709]
  a 1-O-alkyl-sn-glycero-3-phosphocholine + acetyl-CoA = a 1-O-alkyl-2-acetyl-sn-glycero-3-phosphocholine + CoA [RHEA:18461]
  1-O-hexadecyl-sn-glycero-3-phosphocholine + acetyl-CoA = 1-O-hexadecyl-2-acetyl-sn-glycero-3-phosphocholine + CoA [RHEA:37719]
  1-hexadecanoyl-sn-glycero-3-phosphocholine + acetyl-CoA = 1-hexadecanoyl-2-acetyl-sn-glycero-3-phosphocholine + CoA [RHEA:37703]
  a 1-O-(1Z-alkenyl)-sn-glycero-3-phosphocholine + an acyl-CoA = a 1-O-(1Z-alkenyl)-2-acyl-sn-glycero-3-phosphocholine + CoA [RHEA:10344]
  1-hexadecanoyl-sn-glycero-3-phosphate + (9Z)-octadecenoyl-CoA = 1-hexadecanoyl-2-(9Z-octadecenoyl)-sn-glycero-3-phosphate + CoA [RHEA:33187]
  1-(9Z-octadecenoyl)-sn-glycero-3-phosphate + (9Z)-octadecenoyl-CoA = 1,2-di-(9Z-octadecenoyl)-sn-glycero-3-phosphate + CoA [RHEA:37131]
  1-octadecanoyl-sn-glycero-3-phosphate + (9Z)-octadecenoyl-CoA = 1-octadecanoyl-2-(9Z-octadecenoyl)-sn-glycero-3-phosphate + CoA [RHEA:37163]
  1-heptadecanoyl-sn-glycero-3-phosphate + (9Z)-octadecenoyl-CoA = 1-heptadecanoyl-2-(9Z)-octadecenoyl-sn-glycero-3-phosphate + CoA [RHEA:37151]
  nonadecanoyl-CoA + 1-(9Z-octadecenoyl)-sn-glycero-3-phosphate = 1-(9Z)-octadecenoyl-2-nonadecanoyl-sn-glycero-3-phosphate + CoA [RHEA:37595]
  1-O-octadecyl-sn-glycero-3-phosphocholine + acetyl-CoA = 1-O-octadecyl-2-acetyl-sn-glycero-3-phosphocholine + CoA [RHEA:37699]
  1-(9Z-octadecenoyl)-sn-glycero-3-phosphate + hexadecanoyl-CoA = 1-(9Z)-octadecenoyl-2-hexadecanoyl-sn-glycero-3-phosphate + CoA [RHEA:37143]
  heptadecanoyl-CoA + 1-(9Z-octadecenoyl)-sn-glycero-3-phosphate = 1-(9Z)-octadecenoyl-2-heptadecanoyl-sn-glycero-3-phosphate + CoA [RHEA:37155]
  pentadecanoyl-CoA + 1-(9Z-octadecenoyl)-sn-glycero-3-phosphate = 1-(9Z)-octadecenoyl-2-pentadecanoyl-sn-glycero-3-phosphate + CoA [RHEA:37175]
  a 1-O-(1Z-alkenyl)-sn-glycero-3-phosphocholine + acetyl-CoA = 1-O-(1Z)-alkenyl-2-acetyl-sn-glycero-3-phosphocholine + CoA [RHEA:37711]
  1-(9Z-octadecenoyl)-sn-glycero-3-phosphate + (9Z,12Z)-octadecadienoyl-CoA = 1-(9Z)-octadecenoyl-2-(9Z,12Z)-octadecadienoyl-sn-glycero-3-phosphate + CoA [RHEA:37159]
  1-(9Z-octadecenoyl)-sn-glycero-3-phosphate + tetradecanoyl-CoA = 1-(9Z)-octadecenoyl-2-tetradecanoyl-sn-glycero-3-phosphate + CoA [RHEA:37171]
  1-O-octadecyl-sn-glycero-3-phosphocholine + (5Z,8Z,11Z,14Z)-eicosatetraenoyl-CoA = 1-O-octadecyl-2-(5Z,8Z,11Z,14Z)-eicosatetraenoyl-sn-glycero-3-phosphocholine + CoA [RHEA:37747]
  1-octadecanoyl-sn-glycero-3-phosphocholine + acetyl-CoA = 1-octadecanoyl-2-acetyl-sn-glycero-3-phosphocholine + CoA [RHEA:37707]
Member: phosphatidate phosphatase (EC 3.1.3.4); diacylglycerol diphosphate phosphatase (EC 3.6.1.75). Genes: PLPP4 (G1LUR8), PLPP5 (G1LXN0)
  a 1,2-diacyl-sn-glycero-3-phosphate + H2O = a 1,2-diacyl-sn-glycerol + phosphate [RHEA:27429]
  a 1,2-diacyl-sn-glycerol 3-diphosphate + H2O = a 1,2-diacyl-sn-glycero-3-phosphate + phosphate + H(+) [RHEA:27449]
  1-(9Z-octadecenoyl)-sn-glycero-3-phosphate + H2O = 1-(9Z-octadecenoyl)-sn-glycerol + phosphate [RHEA:39835]
  1,2-dioctanoyl-sn-glycero-3-phosphate + H2O = 1,2-dioctanoyl-sn-glycerol + phosphate [RHEA:42860]
  1,2-dioctanoyl-sn-glycero-3-diphosphate + H2O = 1,2-dioctanoyl-sn-glycero-3-phosphate + phosphate + H(+) [RHEA:42856]
Member: phosphatidate phosphatase (EC 3.1.3.4); diacylglycerol diphosphate phosphatase (EC 3.6.1.75); 2-lysophosphatidate phosphatase (EC 3.1.3.106). Genes: PLPP1 (A0A7N5JEA8)
  a 1,2-diacyl-sn-glycero-3-phosphate + H2O = a 1,2-diacyl-sn-glycerol + phosphate [RHEA:27429]
  an N-acylsphing-4-enine 1-phosphate + H2O = an N-acylsphing-4-enine + phosphate [RHEA:33743]
  1,2-dihexadecanoyl-sn-glycero-3-phosphate + H2O = 1,2-dihexadecanoyl-sn-glycerol + phosphate [RHEA:43236]
  (9Z)-octadecenoyl-sn-glycero-3-phosphate + H2O = (9Z-octadecenoyl)-glycerol + phosphate [RHEA:50884]
  1,2-di-(9Z-octadecenoyl)-sn-glycero-3-phosphate + H2O = 1,2-di-(9Z-octadecenoyl)-sn-glycerol + phosphate [RHEA:43244]
  N-(9Z-octadecenoyl)-ethanolamine phosphate + H2O = N-(9Z-octadecenoyl) ethanolamine + phosphate [RHEA:62160]
  N-(octanoyl)-sphing-4-enine-1-phosphate + H2O = N-octanoylsphing-4-enine + phosphate [RHEA:62040]
  sphing-4-enine 1-phosphate + H2O = sphing-4-enine + phosphate [RHEA:27518]
  a monoacyl-sn-glycero-3-phosphate + H2O = a monoacylglycerol + phosphate [RHEA:46736]
  a 1,2-diacyl-sn-glycerol 3-diphosphate + H2O = a 1,2-diacyl-sn-glycero-3-phosphate + phosphate + H(+) [RHEA:27449]
  1-(9Z-octadecenoyl)-sn-glycero-3-phosphate + H2O = 1-(9Z-octadecenoyl)-sn-glycerol + phosphate [RHEA:39835]
  a 1-acyl-sn-glycero-3-phosphate + H2O = a 1-acyl-sn-glycerol + phosphate [RHEA:33155]
  1-hexadecanoyl-2-(9Z-octadecenoyl)-sn-glycero-3-phosphate + H2O = 1-hexadecanoyl-2-(9Z-octadecenoyl)-sn-glycerol + phosphate [RHEA:41255]
Member: phosphatidate phosphatase (EC 3.1.3.4); diacylglycerol diphosphate phosphatase (EC 3.6.1.75); 2-lysophosphatidate phosphatase (EC 3.1.3.106). Genes: PLPP1 (G1M5Q1)
  a 1,2-diacyl-sn-glycero-3-phosphate + H2O = a 1,2-diacyl-sn-glycerol + phosphate [RHEA:27429]
  1,2-di-(9Z-octadecenoyl)-sn-glycero-3-phosphate + H2O = 1,2-di-(9Z-octadecenoyl)-sn-glycerol + phosphate [RHEA:43244]
  N-(9Z-octadecenoyl)-ethanolamine phosphate + H2O = N-(9Z-octadecenoyl) ethanolamine + phosphate [RHEA:62160]
  1,2-dihexadecanoyl-sn-glycero-3-phosphate + H2O = 1,2-dihexadecanoyl-sn-glycerol + phosphate [RHEA:43236]
  an N-acylsphing-4-enine 1-phosphate + H2O = an N-acylsphing-4-enine + phosphate [RHEA:33743]
  a monoacyl-sn-glycero-3-phosphate + H2O = a monoacylglycerol + phosphate [RHEA:46736]
  sphing-4-enine 1-phosphate + H2O = sphing-4-enine + phosphate [RHEA:27518]
  (9Z)-octadecenoyl-sn-glycero-3-phosphate + H2O = (9Z-octadecenoyl)-glycerol + phosphate [RHEA:50884]
  N-(octanoyl)-sphing-4-enine-1-phosphate + H2O = N-octanoylsphing-4-enine + phosphate [RHEA:62040]
  1-(9Z-octadecenoyl)-sn-glycero-3-phosphate + H2O = 1-(9Z-octadecenoyl)-sn-glycerol + phosphate [RHEA:39835]
  a 1,2-diacyl-sn-glycerol 3-diphosphate + H2O = a 1,2-diacyl-sn-glycero-3-phosphate + phosphate + H(+) [RHEA:27449]
  a 1-acyl-sn-glycero-3-phosphate + H2O = a 1-acyl-sn-glycerol + phosphate [RHEA:33155]
  1-hexadecanoyl-2-(9Z-octadecenoyl)-sn-glycero-3-phosphate + H2O = 1-hexadecanoyl-2-(9Z-octadecenoyl)-sn-glycerol + phosphate [RHEA:41255]
Other members. Genes: LPCAT1 (G1LWM6)
